Pathway: Tyrosine metabolism - Virgibacillus sp. 6R
KEGG pathway vig00350
Organism: Virgibacillus sp. 6R (Prokaryotes > Bacteria > Bacilli > Virgibacillus)
Genes are placed on KEGG's reference pathway by orthology. The organism may not use every step.
Class: Metabolism > Amino acid metabolism

[Homoprotocatechuate degradation, homoprotocatechuate => 2-oxohept-3-enedioate (module M00533, partly present)]
(1) 3,4-Dihydroxyphenylacetate <=> 2-Hydroxy-5-carboxymethylmuconate semialdehyde. Reaction R03303. No gene is listed for this step.
(2) 2-Hydroxy-5-carboxymethylmuconate semialdehyde <=> 5-Carboxymethyl-2-hydroxymuconate. 2-Hydroxy-5-carboxymethylmuconate semialdehyde + NAD+ + H2O <=> 5-Carboxymethyl-2-hydroxymuconate + NADH + H+ (R04418, EC 1.2.1.60). Catalysed by 5-carboxymethyl-2-hydroxymuconic-semialdehyde dehydrogenase: BKP57_18435.
(3) 5-Carboxymethyl-2-hydroxymuconate <=> 5-Carboxy-2-oxohept-3-enedioate (R04379, EC 5.3.3.10). Catalysed by 5-carboxymethyl-2-hydroxymuconate isomerase: BKP57_18460.
(4) 5-Carboxy-2-oxohept-3-enedioate => 2-Hydroxyhepta-2,4-dienedioate. 5-Carboxy-2-oxohept-3-enedioate <=> 2-Hydroxyhepta-2,4-dienedioate + CO2 (R04380, EC 4.1.1.68). Catalysed by 5-oxopent-3-ene-1,2,5-tricarboxylate decarboxylase / 2-hydroxyhepta-2,4-diene-1,7-dioate isomerase: BKP57_18450, BKP57_18455.
(5) 2-Hydroxyhepta-2,4-dienedioate <=> 2-Oxohept-3-enedioate. 2-Oxohept-3-enedioate <=> 2-Hydroxyhepta-2,4-dienedioate (R04134, EC 5.3.3.-). Catalysed by 5-oxopent-3-ene-1,2,5-tricarboxylate decarboxylase / 2-hydroxyhepta-2,4-diene-1,7-dioate isomerase: BKP57_18450, BKP57_18455.

[Further reactions]
L-Tyrosine <=> 3-(4-Hydroxyphenyl)pyruvate. L-Tyrosine + 2-Oxoglutarate <=> 3-(4-Hydroxyphenyl)pyruvate + L-Glutamate (R00734, EC 2.6.1.1, 2.6.1.9). Catalysed by aspartate aminotransferase: BKP57_00055; histidinol-phosphate aminotransferase: BKP57_00165, BKP57_14445.
2,5-Dihydroxybenzoate => Maleylpyruvate. 2,5-Dihydroxybenzoate + Oxygen <=> Maleylpyruvate (R02656, EC 1.13.11.4). Catalysed by gentisate 1,2-dioxygenase: BKP57_15300.
4-Hydroxyphenylacetate => 3,4-Dihydroxyphenylacetate. 4-Hydroxyphenylacetate + Oxygen + NADH + H+ <=> 3,4-Dihydroxyphenylacetate + NAD+ + H2O (R02698, EC 1.14.14.9). Catalysed by 4-hydroxyphenylacetate 3-monooxygenase: BKP57_18425.
L-Tyrosine <=> 3-(4-Hydroxyphenyl)pyruvate. L-Tyrosine + H2O + NAD+ <=> 3-(4-Hydroxyphenyl)pyruvate + Ammonia + NADH + H+ (R09830, EC 1.4.1.20). Catalysed by phenylalanine dehydrogenase: BKP57_13055.
Succinate semialdehyde => Succinate. Succinate semialdehyde + NAD+ + H2O <=> Succinate + NADH + H+ (R00713, EC 1.2.1.16). Catalysed by succinate-semialdehyde dehydrogenase / glutarate-semialdehyde dehydrogenase: gabD (BKP57_05370), gabD (BKP57_16660).
Succinate semialdehyde => Succinate. Succinate semialdehyde + NADP+ + H2O <=> Succinate + NADPH + H+ (R00714, EC 1.2.1.16, 1.2.1.79). Catalysed by succinate-semialdehyde dehydrogenase / glutarate-semialdehyde dehydrogenase: gabD.
3-Hydroxyphenylacetate => 3,4-Dihydroxyphenylacetate. 3-Hydroxyphenylacetate + Oxygen + NADH + H+ <=> 3,4-Dihydroxyphenylacetate + NAD+ + H2O (R03299, EC 1.14.14.9). Catalysed by 4-hydroxyphenylacetate 3-monooxygenase: BKP57_18425.
3,4-Dihydroxyphenylethyleneglycol <=> 3,4-Dihydroxymandelaldehyde. 3,4-Dihydroxyphenylethyleneglycol + NAD+ <=> 3,4-Dihydroxymandelaldehyde + NADH + H+ (R04880, EC 1.1.1.1). Catalysed by acetaldehyde dehydrogenase / alcohol dehydrogenase: BKP57_02910; alcohol dehydrogenase: BKP57_12765.

[Other genes on the map]
BKP57_05785: tyrosine decarboxylase [K22330; EC 4.1.1.25]
